Protein biosynthesis > organelle machinery > mitochondrial ribosome > large ribosomal subunit proteome > component mtRPL33
Schrenkiella parvula, MapMan bin assignment (PLAZA 5.0)

Identifier: 17.7.1.1.28
Parent bin: Protein biosynthesis > organelle machinery > mitochondrial ribosome > large ribosomal subunit proteome

Genes assigned to this bin (2):
- Sp3g05230
- Sp6g25600
